A KEGG organism pathway
Organism: Chanodichthys erythropterus (predatory carp) (Eukaryotes > Animals > Fishes > Cypriniformes)
Projected from a reference pathway through KEGG orthologs, so not all of it need apply to this organism.

[Interactions and regulation (reference wiring, genes placed by orthology)]
Key: -> activation, -| inhibition, => induced expression, =| repressed expression, --- binding, -+- dissociation, ..> indirect effect, -/- lost interaction, ... state change.
the complex of eea1 + rab5aa group (rab5aa, rab5ab, rab5b, rab5c) --- pik3c3
the complex of dync1h1 group (dync1h1, dync2h1, dync1i2b, dync1i1b, dync1i2a, dync1i1a) + rab7a group (rab7a, rab7b, si:dkey-13a21.4, zgc:100918) + rilp --- the complex of tuba8l4 group (tuba8l4, tuba5, tuba7l, tuba8l2, tuba8l3, 137009146 [TUBA], 137009156 [TUBA], 137009846 [TUBA], 137010866 [TUBA], 137020765 [TUBA], 137020766 [TUBA], 137021766 [TUBA], 137021767 [TUBA], 137036253 [TUBA]) + tubb2 group (tubb2, tubb1, tubb6, tubb4bl, tubb4bb, tubb2b, tubb5, tubb4ba, zgc:65894)
tuba8l4 group --- tubb2 group

[Genes]
pik3c3 (137030982): phosphatidylinositol 3-kinase catalytic subunit type 3 isoform X1 [K00914; EC 2.7.1.137]
pikfyve (137035492): 1-phosphatidylinositol-3-phosphate 5-kinase [K00921; EC 2.7.1.150]
pik3cb (137004124): phosphatidylinositol 4,5-bisphosphate 3-kinase catalytic subunit beta isoform [K00922; EC 2.7.1.153]
pik3cd (137008719): phosphatidylinositol 4,5-bisphosphate 3-kinase catalytic subunit delta isoform isoform X1 [K00922; EC 2.7.1.153]
zgc:158659 (137009787): phosphatidylinositol 4,5-bisphosphate 3-kinase catalytic subunit alpha isoform [K00922; EC 2.7.1.153]
pik3ca (137021461): phosphatidylinositol 4,5-bisphosphate 3-kinase catalytic subunit alpha isoform isoform X1 [K00922; EC 2.7.1.153]
alp3 (137004773): alkaline phosphatase, tissue-nonspecific isozyme [K01077; EC 3.1.3.1]
alpl (137021058): alkaline phosphatase, tissue-nonspecific isozyme [K01077; EC 3.1.3.1]
alpi.2 (137027606): intestinal-type alkaline phosphatase [K01077; EC 3.1.3.1]
alpi.1 (137027607): alkaline phosphatase, intestinal, tandem duplicate 1 [K01077; EC 3.1.3.1]
ctsba (137006342): cathepsin B isoform X1 [K01363; EC 3.4.22.1]
ctsbb (137018646): cathepsin Bb [K01363; EC 3.4.22.1]
ctsl.1 (137007184): cathepsin L.1 isoform X1 [K01365; EC 3.4.22.15]
cts12 (137027703): digestive cysteine proteinase 2 [K01365; EC 3.4.22.15]
ctsla (137035075): cathepsin La [K01365; EC 3.4.22.15]
ctsll (137035132): cathepsin L, like isoform X1 [K01365; EC 3.4.22.15]
137034404: cathepsin S [K01368; EC 3.4.22.27]
137034423: cathepsin S [K01368; EC 3.4.22.27]
ctss1 (137037874): cathepsin S, ortholog 1 isoform X1 [K01368; EC 3.4.22.27]
ctsk (137034431): cathepsin K [K01371; EC 3.4.22.38]
napsa (137017371): napsin-A [K01379; EC 3.4.23.5]
ctsd (137023312): cathepsin D [K01379; EC 3.4.23.5]
137002418: dynamin-3-like isoform X1 [K01528; EC 3.6.5.5]
dnm3a (137019391): (RefSeq) dynamin 3a isoform X1 [K01528; EC 3.6.5.5]
dnm1b (137033849): (RefSeq) dynamin-1 isoform X1 [K01528; EC 3.6.5.5]
dnm1a (137034096): (RefSeq) dynamin-1a [K01528; EC 3.6.5.5]
atp6v1h (137002763): V-type proton ATPase subunit H isoform X1 [K02144]
atp6v1ab (137013430): V-type H+-transporting ATPase subunit A [K02145; EC 7.1.2.2]
atp6v1aa (137033600): V-type H+-transporting ATPase subunit A [K02145; EC 7.1.2.2]
atp6v0d1 (137030416): V-type proton ATPase subunit d 1 [K02146]
atp6v1b2a (137006507): (RefSeq) V-type proton ATPase subunit B, kidney isoform [K02147]
atp6v1b2b (137029737): (RefSeq) V-type proton ATPase subunit B, brain isoform [K02147]
atp6v1c2 (137006667): V-type H+-transporting ATPase subunit C [K02148]
atp6v1c1b (137037288): V-type H+-transporting ATPase subunit C [K02148]
atp6v1c1a (137037471): V-type H+-transporting ATPase subunit C [K02148]
atp6v1d (137018625): V-type H+-transporting ATPase subunit D [K02149]
atp6v1e1a (137015473): V-type H+-transporting ATPase subunit E [K02150]
atp6v1e1b (137023783): V-type H+-transporting ATPase subunit E [K02150]
atp6v1f (137024492): V-type H+-transporting ATPase subunit F [K02151]
atp6v1g1 (137034014): V-type H+-transporting ATPase subunit G [K02152]
atp6v0e1 (137017635): V-type H+-transporting ATPase subunit e [K02153]
atp6v0e2 (137028995): V-type H+-transporting ATPase subunit e [K02153]
atp6v0a1b (137013464): V-type proton ATPase 116 kDa subunit a [K02154]
si:ch73-173p19.2 (137013671): V-type proton ATPase 116 kDa subunit a 1 [K02154]
atp6v0a1a (137017484): V-type proton ATPase 116 kDa subunit a isoform X1 [K02154]
tcirg1b (137019241): T cell immune regulator 1, ATPase H+ transporting V0 subunit a3b [K02154]
atp6v0a2a (137027475): V-type proton ATPase 116 kDa subunit a 2 isoform X1 [K02154]
tcirg1a (137032304): V-type proton ATPase 116 kDa subunit a 3 isoform X1 [K02154]
atp6v0a2b (137033750): V-type proton ATPase 116 kDa subunit a [K02154]
atp6v0cb (137014131): ATPase H+ transporting V0 subunit cb [K02155]
atp6v0ca (137017466): ATPase H+ transporting V0 subunit ca [K02155]
pik3r2 (137003113): phosphatidylinositol 3-kinase regulatory subunit beta isoform X1 [K02649]
pik3r3b (137011727): phosphoinositide-3-kinase, regulatory subunit 3b (gamma) isoform X1 [K02649]
pik3r1 (137035124): phosphatidylinositol 3-kinase regulatory subunit alpha isoform X1 [K02649]
atp6v0b (137003333): V-type proton ATPase 21 kDa proteolipid subunit [K03661]
atp6ap1a (137008859): ATPase H+ transporting accessory protein 1a [K03662]
atp6ap1b (137009387): V-type proton ATPase subunit S1b [K03662]
137031473: complement C3-like [K03990]
137031475: complement C3-like [K03990]
137031478: complement C3-like [K03990]
137031480: complement C3-like [K03990]
137031494: complement C3-like isoform X1 [K03990]
137031495: complement C3-like isoform X1 [K03990]
137031496: complement C3-like isoform X1 [K03990]
137031522: complement C3-like [K03990]
137032410: complement C3-like [K03990]
137033105: complement C3-like isoform X1 [K03990]
137002806: mannose-binding protein C-like isoform X1 [K03991]
hbl4 (137003117): hexose-binding lectin 4 [K03991]
137003354: mannose-binding protein-like [K03991]
rac1a (137007393): ras-related C3 botulinum toxin substrate 1 [K04392]
rac1b (137017996): ras-related C3 botulinum toxin substrate 1b isoform X1 [K04392]
dctn1b (137020458): dynactin 1 [K04648]
dctn1a (137030531): dynactin 1 [K04648]
thbs2b (137007582): (RefSeq) thrombospondin-2 [K04659]
thbs4b (137012108): (RefSeq) thrombospondin-4-B [K04659]
thbs2a (137020704): (RefSeq) thrombospondin-2 [K04659]
comp (137021189): (RefSeq) cartilage oligomeric matrix protein isoform X1 [K04659]
thbs4a (137034901): (RefSeq) thrombospondin-4a isoform X1 [K04659]
thbs3a (137036328): (RefSeq) thrombospondin-3a isoform X1 [K04659]
thbs3b (137037123): (RefSeq) thrombospondin-3b [K04659]
cftr (137023368): cystic fibrosis transmembrane conductance regulator [K05031; EC 5.6.1.6]
tlr1 (137018980): toll-like receptor 1 [K05398]
tap1 (137037898): ATP-binding cassette, subfamily B (MDR/TAP), member 2 [K05653; EC 7.4.2.14]
actb2 (137017775): (RefSeq) actin, cytoplasmic 2 [K05692]
actb1 (137032175): (RefSeq) actin, cytoplasmic 1 [K05692]
137002641: integrin beta-1-like isoform X1 [K05719]
137002642: integrin beta-1-like [K05719]
itgb1a (137013616): integrin beta-1a isoform X1 [K05719]
cd36 (137024554): (RefSeq) platelet glycoprotein 4 [K06259]
137007542: integrin alpha-M-like [K06461]
137007738: integrin alpha-X-like [K06461]
137007739: integrin alpha-X-like isoform X1 [K06461]
itgb2 (137036433): (RefSeq) integrin beta-2 [K06464]
itga2.2 (137028866): integrin alpha-2 isoform X1 [K06481]
itga5 (137009189): (RefSeq) integrin alpha-5 [K06484]
itgav (137035338): integrin alpha-V [K06487]
itgb3b (137007436): integrin beta-3b [K06493]
itgb3a (137017442): integrin beta-3a isoform X1 [K06493]
cd63 (137008853): CD63 antigen [K06497]
lamp1a (137031758): lysosome-associated membrane glycoprotein 1a [K06528]
lamp1b (137036313): lysosome-associated membrane glycoprotein 1b [K06528]
mrc1b (137002468): mannose receptor, C type [K06560]
137013177: mannose receptor, C type [K06560]
mrc2 (137017441): mannose receptor, C type [K06560]
pla2r1 (137021634): mannose receptor, C type [K06560]
mrc1a (137030122): mannose receptor, C type [K06560]
itgb5 (137035448): integrin beta 5 [K06588]
137037831: hereditary hemochromatosis protein homolog isoform X1 [K06751]
137002154: SLA class II histocompatibility antigen, DQ haplotype D beta chain-like [K06752]
137009469: H-2 class II histocompatibility antigen, E-S beta chain-like isoform X1 [K06752]
137024825: H-2 class II histocompatibility antigen, I-E alpha chain-like isoform X1 [K06752]
137024826: H-2 class II histocompatibility antigen, I-E beta chain-like isoform X1 [K06752]
137024984: RLA class II histocompatibility antigen, DP alpha-1 chain-like [K06752]
137025271: rano class II histocompatibility antigen, A beta chain-like [K06752]
137025272: RLA class II histocompatibility antigen, DP alpha-1 chain-like [K06752]
137025273: rano class II histocompatibility antigen, A beta chain-like [K06752]
137026456: uncharacterized protein [K06752]
137026458: rano class II histocompatibility antigen, A beta chain-like [K06752]
137026465: HLA class II histocompatibility antigen, DP alpha 1 chain-like [K06752]
137027244: HLA class II histocompatibility antigen, DP alpha 1 chain-like [K06752]
137027245: rano class II histocompatibility antigen, A beta chain-like [K06752]
137027246: H-2 class II histocompatibility antigen, A-D alpha chain-like [K06752]
137027247: rano class II histocompatibility antigen, A beta chain-like isoform X1 [K06752]
137027250: H-2 class II histocompatibility antigen, A-D alpha chain-like [K06752]
137027251: H-2 class II histocompatibility antigen, E-S beta chain-like [K06752]
137027252: H-2 class II histocompatibility antigen, A-Q alpha chain-like [K06752]
137027253: DLA class II histocompatibility antigen, DR-1 beta chain-like [K06752]
si:ch73-31d8.2 (137028742): (RefSeq) H-2 class II histocompatibility antigen, A-U alpha chain [K06752]
ighv4-2 (137004602): immunoglobulin heavy variable 3-33 [K06856]
sec61g (137014210): protein transport protein Sec61 subunit gamma [K07342]
137009146: tubulin alpha-1A chain [K07374]
137009156: tubulin alpha-1B chain-like isoform X1 [K07374]
137009846: tubulin alpha-1C chain [K07374]
tuba8l4 (137010625): (RefSeq) tubulin, alpha 8 like 4 [K07374]
137010866: tubulin alpha-1A chain-like [K07374]
137020765: tubulin alpha-1B chain-like [K07374]
137020766: tubulin alpha-1B chain-like [K07374]
137021766: tubulin alpha-1A chain-like [K07374]
137021767: tubulin alpha-1B chain [K07374]
tuba5 (137027102): (RefSeq) tubulin alpha 5 [K07374]
tuba7l (137028552): (RefSeq) tubulin, alpha 7 like [K07374]
tuba8l2 (137032137): (RefSeq) tubulin, alpha 8 like 2 [K07374]
tuba8l3 (137035832): (RefSeq) tubulin, alpha 8 like 3 [K07374]
137036253: tubulin alpha-1D chain-like [K07374]
tubb2 (137002560): (RefSeq) tubulin beta-2A chain [K07375]
tubb1 (137010823): (RefSeq) tubulin beta-1 chain [K07375]
tubb6 (137013872): (RefSeq) tubulin, beta 6 class V [K07375]
tubb4bl (137017304): (RefSeq) tubulin beta-4B chain [K07375]
tubb4bb (137018637): (RefSeq) tubulin beta-4b chain [K07375]
tubb2b (137027372): (RefSeq) tubulin beta-2b chain isoform X1 [K07375]
zgc:65894 (137031659): (RefSeq) tubulin beta-4B chain [K07375]
tubb5 (137032406): (RefSeq) tubulin beta-5 chain isoform X1 [K07375]
tubb4ba (137033606): (RefSeq) beta-tubulin family protein isoform X1 [K07375]
rac2 (137017540): Ras-related C3 botulinum toxin substrate 2 [K07860]
rab27a (137023174): Ras-related protein Rab-27A [K07885]
rab27b (137012568): (RefSeq) ras-related protein Rab-27B isoform X1 [K07886]
rab5aa (137002248): (RefSeq) RAB5A, member RAS oncogene family, a [K07887]
rab5ab (137037856): (RefSeq) RAB5A, member RAS oncogene family, b [K07887]
rab5b (137036024): (RefSeq) ras-related protein Rab-5B [K07888]
rab5c (137017488): (RefSeq) ras-related protein Rab-5C [K07889]
si:dkey-13a21.4 (137021537): ras-related protein Rab-7a isoform X1 [K07897; EC 3.6.5.2]
rab7a (137021623): ras-related protein Rab-7a [K07897; EC 3.6.5.2]
rab7b (137027337): ras-related protein Rab-7b [K07897; EC 3.6.5.2]
zgc:100918 (137029449): ras-related protein rab7-like [K07897; EC 3.6.5.2]
cyba (137022640): cytochrome b-245, alpha polypeptide [K08009]
ncf2 (137031278): neutrophil cytosolic factor 2 [K08010]
ncf1 (137033797): neutrophil cytosolic factor 1 [K08011]
ncf4 (137029041): neutrophil cytosolic factor 4 [K08012]
si:ch211-274f20.2 (137017811): calnexin [K08054]
canx (137019277): calnexin [K08054]
calr3b (137003289): calreticulin [K08057]
calr (137026295): calreticulin [K08057]
calr3a (137029288): calreticulin [K08057]
pik3r4 (137033054): phosphoinositide 3-kinase regulatory subunit 4 isoform X1 [K08333; EC 2.7.11.1]
becn1 (137007804): beclin-1 isoform X1 [K08334]
atg12 (137025505): ubiquitin-like protein ATG12 [K08336]
atg7 (137021813): ubiquitin-like modifier-activating enzyme ATG7 [K08337]
atg5 (137024246): autophagy protein 5 [K08339]
gabarapl2 (137015530): gamma-aminobutyric acid receptor-associated protein-like 2 [K08341]
gabarapb (137030054): GABA(A) receptor-associated protein b [K08341]
zgc:92606 (137031916): gamma-aminobutyric acid receptor-associated protein-like 1 [K08341]
gabarapa (137034798): GABA(A) receptor-associated protein a [K08341]
137009034: cysteine protease atg4da-like [K08342; EC 3.4.22.-]
atg4b (137010756): cysteine protease ATG4B isoform X1 [K08342; EC 3.4.22.-]
atg4c (137010769): cysteine protease ATG4C isoform X1 [K08342; EC 3.4.22.-]
atg4a (137012503): cysteine protease ATG4A isoform X1 [K08342; EC 3.4.22.-]
atg4da (137033085): cysteine protease atg4da isoform X1 [K08342; EC 3.4.22.-]
atg3 (137011544): ubiquitin-like-conjugating enzyme ATG3 [K08343]
stx7l (137019186): syntaxin-7 [K08488]
stx18 (137019108): syntaxin 18 [K08492]
snap23.1 (137007069): (RefSeq) synaptosome associated protein 23.1 isoform X1 [K08508]
137007175: synaptosomal-associated protein 23-like isoform X1 [K08508]
vamp7 (137023811): (RefSeq) vesicle-associated membrane protein 7 [K08515]
sec22ba (137002693): vesicle transport protein SEC22 [K08517]
sec22bb (137026327): vesicle transport protein SEC22 [K08517]
sec61b (137027132): protein transport protein Sec61 subunit beta [K09481]
m6pr (137024918): cation-dependent mannose-6-phosphate receptor [K10089]
tlr2 (137032534): toll-like receptor 2 [K10159]
tlr18 (137034439): toll-like receptor 18 [K10159]
137019969: toll-like receptor 4 [K10160]
tlr4bb (137020384): toll-like receptor 4b, duplicate b isoform X1 [K10160]
137020385: toll-like receptor 4 [K10160]
137024362: toll-like receptor 6 [K10169]
dync1h1 (137006208): (RefSeq) cytoplasmic dynein 1 heavy chain 1 isoform X1 [K10413]
dync2h1 (137004612): dynein cytoplasmic 2 heavy chain [K10414]
dync1i2b (137011700): dynein cytoplasmic 1 intermediate chain [K10415]
dync1i1b (137035527): dynein cytoplasmic 1 intermediate chain [K10415]
dync1i2a (137035687): dynein cytoplasmic 1 intermediate chain [K10415]
dync1i1a (137037349): dynein cytoplasmic 1 intermediate chain [K10415]
dync2li1 (137020468): dynein cytoplasmic 2 light intermediate chain [K10417]
dynll2a (137004670): dynein, light chain, LC8-type 2a [K10418]
dynll2b (137013075): dynein, light chain, LC8-type 2b [K10418]
137026198: dynein light chain 2, cytoplasmic-like [K10418]
dynlrb2 (137014490): dynein light chain roadblock-type [K10419]
dynlrb1 (137021060): dynein light chain roadblock-type [K10419]
137006793: dynein light chain Tctex-type 1/3 [K10420]
dynlt3 (137021500): dynein light chain Tctex-type 1/3 [K10420]
dynlt1b (137023740): dynein light chain Tctex-type 1/3 [K10420]
dctn2 (137010682): dynactin 2 [K10424]
dctn3 (137024445): dynactin 3 [K10425]
dctn4 (137022697): dynactin 4 [K10426]
dctn5 (137012263): dynactin 5 [K10427]
dctn6 (137030150): dynactin 6 [K10428]
map1lc3b (137015064): microtubule-associated proteins 1A/1B light chain 3B [K10435]
map1lc3c (137020908): microtubule-associated proteins 1A/1B light chain 3C [K10435]
map1lc3a (137021521): microtubule-associated proteins 1A/1B light chain 3A [K10435]
map1lc3cl (137021796): microtubule-associated proteins 1A/1B light chain 3C [K10435]
sec61a1b (137010707): protein transport protein Sec61 subunit alpha-like 2 [K10956]
sec61a1a (137011217): protein transport protein Sec61 subunit alpha-like 1 [K10956]
137015270: aminopeptidase N [K11140; EC 3.4.11.2]
anpepb.1 (137015271): alanyl (membrane) aminopeptidase b, tandem duplicate 1 [K11140; EC 3.4.11.2]
anpepla (137030171): aminopeptidase N [K11140; EC 3.4.11.2]
anpepa (137030834): aminopeptidase N isoform X1 [K11140; EC 3.4.11.2]
hgs (137017299): hepatocyte growth factor-regulated tyrosine kinase substrate [K12182]
eea1 (137023306): early endosome antigen 1 [K12478]
nos1 (137033562): nitric oxide synthase, brain [K13240; EC 1.14.13.39]
stx4 (137007450): (RefSeq) syntaxin-4 isoform X1 [K13502]
vamp2 (137028783): vesicle-associated membrane protein 2 [K13504]
vamp1a (137037815): vesicle-associated membrane protein 2 [K13504]
vamp3 (137021400): vesicle-associated membrane protein 3 [K13505]
stx12l (137024304): (RefSeq) syntaxin-12 [K13813]
stx12 (137037454): (RefSeq) syntaxin-12 [K13813]
coro1a (137017564): (RefSeq) coronin-1A [K13882]
rilp (137005019): Rab-interacting lysosomal protein [K13883]
marco (137035684): macrophage receptor with collagenous structure [K13884]
scarb1 (137029426): (RefSeq) scavenger receptor class B member 1 isoform X1 [K13885]
actr1b (137028577): (RefSeq) actin related protein 1B [K16575]
actr10 (137018659): actin-related protein 10 [K16576]
137007076: thrombospondin 1 [K16857]
thbs1b (137019006): thrombospondin-1 isoform X1 [K16857]
atg16l1 (137004581): autophagy-related protein 16-1 isoform X1 [K17890]
rubcn (137027595): run domain Beclin-1-interacting and cysteine-rich domain-containing protein isoform X1 [K19330]
rabgef1l (137004484): Rab5 GDP/GTP exchange factor [K20131]
rabgef1 (137028686): Rab5 GDP/GTP exchange factor [K20131]
137003014: oxysterol-binding protein-related protein 1/2 [K20174]
osbpl2b (137009239): oxysterol-binding protein-related protein 1/2 [K20174]
osbpl2a (137009415): oxysterol-binding protein-related protein 1/2 [K20174]
osbpl1a (137027699): oxysterol-binding protein-related protein 1/2 [K20174]
vps11 (137029636): vacuolar protein sorting-associated protein 11 homolog [K20179]
vps16 (137010805): vacuolar protein sorting-associated protein 16 homolog [K20180]
vps18 (137018406): vacuolar protein sorting-associated protein 18 homolog [K20181]
vps33a (137034719): vacuolar protein sorting-associated protein 33A [K20182]
vps39 (137006322): vam6/Vps39-like protein [K20183]
vps41 (137014358): vacuolar protein sorting-associated protein 41 homolog [K20184]
mon1a (137021007): vacuolar fusion protein MON1 [K20195]
mon1bb (137021069): vacuolar fusion protein MON1 [K20195]
mon1ba (137026872): vacuolar fusion protein MON1 [K20195]
137004535: protein Atg16l2-like [K20868]
uvrag (137029613): UV radiation resistance-associated gene protein [K21249]
cybb (137021499): cytochrome b-245 heavy chain isoform X1 [K21421; EC 1.-.-.-]
hvcn1 (137027488): voltage-gated hydrogen channel 1 [K22644]
dnm2a (137017312): dynamin 2 [K23484; EC 3.6.5.5]
dnm2b (137031909): dynamin 2 [K23484; EC 3.6.5.5]
137025233: bactericidal permeability-increasing protein-like [K25374]
ccz1 (137008078): vacuolar fusion protein CCZ1, animal type [K27045]
gapvd1 (137027177): GTPase-activating protein and VPS9 domain-containing protein 1 [K27566]

This pathway is Phagosome - Chanodichthys erythropterus (predatory carp).
KEGG pathway cery04145
Class: Cellular Processes > Transport and catabolism
